UDP-N-acetyl-alpha-D-glucosamine biosynthesis in Thermoanaerobacterium saccharolyticum JW/SL-YS485

Class: Nucleotide-sugar biosynthesis. Proteins placed by automatic annotation (unreviewed entries).

Sub-pathway: UDP-N-acetyl-alpha-D-glucosamine from N-acetyl-alpha-D-glucosamine 1-phosphate
Step 1 of 1: UDP-N-acetylglucosamine diphosphorylase (EC 2.7.7.23); glucosamine-1-phosphate N-acetyltransferase (EC 2.3.1.157). Genes: glmU (Tsac_0735, I3VTB2)
  N-acetyl-alpha-D-glucosamine 1-phosphate + UTP + H(+) = UDP-N-acetyl-alpha-D-glucosamine + diphosphate [RHEA:13509]
  alpha-D-glucosamine 1-phosphate + acetyl-CoA = N-acetyl-alpha-D-glucosamine 1-phosphate + CoA + H(+) [RHEA:13725]
